# Alanine, aspartate and glutamate metabolism - Sulfurifustis variabilis
KEGG pathway sva00250
Organism: Sulfurifustis variabilis (Prokaryotes > Bacteria > other Gammaproteobacteria > Sulfurifustis)
Projected from a reference pathway through KEGG orthologs, so not all of it need apply to this organism.
Class: Metabolism > Amino acid metabolism

Reactions:
* Succinate semialdehyde => Succinate. Succinate semialdehyde + NAD+ + H2O <=> Succinate + NADH + H+ (R00713, EC 1.2.1.16). Catalysed by succinate-semialdehyde dehydrogenase / glutarate-semialdehyde dehydrogenase: SVA_0152.
* Succinate semialdehyde => Succinate. Succinate semialdehyde + NADP+ + H2O <=> Succinate + NADPH + H+ (R00714, EC 1.2.1.16, 1.2.1.79). Catalysed by succinate-semialdehyde dehydrogenase / glutarate-semialdehyde dehydrogenase: SVA_0152.
* L-Glutamate <=> Ammonia + 2-Oxoglutarate. L-Glutamate + NADP+ + H2O <=> 2-Oxoglutarate + Ammonia + NADPH + H+ (R00248, EC 1.4.1.13, 1.4.1.4). Catalysed by glutamate dehydrogenase (NADP+): SVA_1796; glutamate synthase (NADPH) large chain: SVA_0057; glutamate synthase (NADPH) small chain: SVA_0058, SVA_2724.
* L-Glutamine + 2-Oxoglutarate => L-Glutamate. 2 L-Glutamate + NADP+ <=> L-Glutamine + 2-Oxoglutarate + NADPH + H+ (R00114, EC 1.4.1.13). Catalysed by glutamate synthase (NADPH) large chain: SVA_0057; glutamate synthase (NADPH) small chain: SVA_0058, SVA_2724.
* L-Glutamate => L-Glutamine. ATP + L-Glutamate + Ammonia <=> ADP + Orthophosphate + L-Glutamine (R00253, EC 6.3.1.2). Catalysed by glutamine synthetase: SVA_2960, SVA_3621.
* L-Glutamine => Ammonia + L-Glutamate. L-Glutamine + H2O <=> L-Glutamate + Ammonia (R00256, EC 6.3.5.5). Catalysed by carbamoyl-phosphate synthase large subunit: SVA_2427; carbamoyl-phosphate synthase small subunit: SVA_2428.
* L-Glutamine => Carbamoyl phosphate. 2 ATP + L-Glutamine + HCO3- + H2O <=> 2 ADP + Orthophosphate + L-Glutamate + Carbamoyl phosphate (R00575, EC 6.3.5.5). Catalysed by carbamoyl-phosphate synthase large subunit: SVA_2427; carbamoyl-phosphate synthase small subunit: SVA_2428.
* L-Glutamine => D-Glucosamine 6-phosphate. L-Glutamine + D-Fructose 6-phosphate <=> L-Glutamate + D-Glucosamine 6-phosphate (R00768, EC 2.6.1.16). Catalysed by glutamine---fructose-6-phosphate transaminase (isomerizing): SVA_3888.
* L-Glutamine => 5-Phosphoribosylamine. 5-Phosphoribosylamine + Diphosphate + L-Glutamate <=> L-Glutamine + 5-Phospho-alpha-D-ribose 1-diphosphate + H2O (R01072, EC 2.4.2.14). Catalysed by amidophosphoribosyltransferase: SVA_0725.
* (S)-1-Pyrroline-5-carboxylate <=> L-Glutamate. (S)-1-Pyrroline-5-carboxylate + NAD+ + 2 H2O <=> L-Glutamate + NADH + H+ (R00707, EC 1.2.1.88). Catalysed by RHH-type transcriptional regulator, proline utilization regulon repressor / proline dehydrogenase / delta 1-pyrroline-5-carboxylate dehydrogenase: SVA_1034.
* (S)-1-Pyrroline-5-carboxylate <=> L-Glutamate. (S)-1-Pyrroline-5-carboxylate + NADP+ + 2 H2O <=> L-Glutamate + NADPH + H+ (R00708, EC 1.2.1.88). Catalysed by RHH-type transcriptional regulator, proline utilization regulon repressor / proline dehydrogenase / delta 1-pyrroline-5-carboxylate dehydrogenase: SVA_1034.
* Pyruvate => L-Alanine. L-Alanine + NAD+ + H2O <=> Pyruvate + Ammonia + NADH + H+ (R00396, EC 1.4.1.1). Catalysed by alanine dehydrogenase: SVA_2001.
* L-Alanine => Pyruvate. L-Alanine + Glyoxylate <=> Pyruvate + Glycine (R00369, EC 2.6.1.44). Catalysed by alanine-glyoxylate transaminase / serine-glyoxylate transaminase / serine-pyruvate transaminase: SVA_0123, SVA_0468.
* L-Aspartate <=> Oxaloacetate. L-Aspartate + 2-Oxoglutarate <=> Oxaloacetate + L-Glutamate (R00355, EC 2.6.1.1). Catalysed by aspartate aminotransferase: SVA_1679.
* L-Aspartate => Oxaloacetate. L-Aspartate + H2O + Oxygen <=> Oxaloacetate + Ammonia + Hydrogen peroxide (R00357, EC 1.4.3.16). Catalysed by L-aspartate oxidase: SVA_1661.
* L-Aspartate <=> L-Asparagine. ATP + L-Aspartate + L-Glutamine + H2O <=> AMP + Diphosphate + L-Asparagine + L-Glutamate (R00578, EC 6.3.5.4). Catalysed by asparagine synthase (glutamine-hydrolysing): SVA_1336, SVA_1533, SVA_1537, SVA_1545, SVA_2045.
* L-Aspartate => N6-(1,2-Dicarboxyethyl)-AMP. GTP + IMP + L-Aspartate <=> GDP + Orthophosphate + N6-(1,2-Dicarboxyethyl)-AMP (R01135, EC 6.3.4.4). Catalysed by adenylosuccinate synthase: SVA_1922.
* N6-(1,2-Dicarboxyethyl)-AMP => Fumarate. N6-(1,2-Dicarboxyethyl)-AMP <=> Fumarate + AMP (R01083, EC 4.3.2.2). Catalysed by adenylosuccinate lyase: SVA_2259.
* L-Aspartate => N-Carbamoyl-L-aspartate. Carbamoyl phosphate + L-Aspartate <=> Orthophosphate + N-Carbamoyl-L-aspartate (R01397, EC 2.1.3.2). Catalysed by aspartate carbamoyltransferase catalytic subunit: SVA_3503.
* L-Aspartate => N-(L-Arginino)succinate. ATP + L-Citrulline + L-Aspartate <=> AMP + Diphosphate + N-(L-Arginino)succinate (R01954, EC 6.3.4.5). Catalysed by argininosuccinate synthase: SVA_2876.
* N-(L-Arginino)succinate => Fumarate. N-(L-Arginino)succinate <=> Fumarate + L-Arginine (R01086, EC 4.3.2.1). Catalysed by argininosuccinate lyase: SVA_0507.
